A KEGG organism pathway
Organism: Paludibacter propionicigenes (Prokaryotes > Bacteria > Bacteroidota > Paludibacter)
Projected from a reference pathway through KEGG orthologs, so not all of it need apply to this organism.

## Reaction sequence 1
1) D-Glucose 1-phosphate => dTDP-glucose. dTTP + D-Glucose 1-phosphate <=> Diphosphate + dTDP-glucose (R02328, EC 2.7.7.24). Catalysed by glucose-1-phosphate thymidylyltransferase: Palpr_1218, Palpr_0411.
2) dTDP-glucose => dTDP-4-oxo-6-deoxy-D-glucose. dTDP-glucose <=> dTDP-4-oxo-6-deoxy-D-glucose + H2O (R06513, EC 4.2.1.46). Catalysed by dTDP-glucose 4,6-dehydratase: Palpr_1296, Palpr_0414.
3) dTDP-4-oxo-6-deoxy-D-glucose <=> dTDP-4-dehydro-beta-L-rhamnose (R06514, EC 5.1.3.13). Catalysed by dTDP-4-dehydrorhamnose 3,5-epimerase: Palpr_1217, Palpr_0412.
4) dTDP-4-dehydro-beta-L-rhamnose => dTDP-L-rhamnose. dTDP-L-rhamnose + NADP+ <=> dTDP-4-dehydro-beta-L-rhamnose + NADPH + H+ (R02777, EC 1.1.1.133). Catalysed by dTDP-4-dehydrorhamnose reductase: Palpr_1216, Palpr_0413.

## Further reactions
- D-Glucose 1-phosphate <=> D-Glucose 6-phosphate (R08639, EC 5.4.2.2). Catalysed by phosphoglucomutase: Palpr_0854.
- D-Glucose 6-phosphate <=> 1D-myo-Inositol 3-phosphate (R07324, EC 5.5.1.4). Catalysed by myo-inositol-1-phosphate synthase: Palpr_2417.
- 1D-myo-Inositol 3-phosphate => myo-Inositol. 1D-myo-Inositol 3-phosphate + H2O <=> myo-Inositol + Orthophosphate (R01187, EC 3.1.3.25). Catalysed by myo-inositol-1(or 4)-monophosphatase: Palpr_2870.
- D-Glucose => D-Glucose 6-phosphate. ATP + D-Glucose <=> ADP + D-Glucose 6-phosphate (R00299, EC 2.7.1.2). Catalysed by glucokinase: Palpr_0175.

Name of this pathway: Streptomycin biosynthesis - Paludibacter propionicigenes
KEGG pathway ppn00521
Class: Metabolism > Biosynthesis of other secondary metabolites

## Modules complete in this genome
- dTDP-L-Rha biosynthesis, Glc-1P => dTDP-L-Rha (M00793)
